One subsystem of model_VN_M9_vio-fad (27410/group-assignment-2021-group_1_vibrio_natriegens_2021), a genome-scale metabolic model of Vibrio natriegens NBRC 15636 = ATCC 14048 = DSM 759: 232 reactions and 11 genes (part 1 of 2).
The model file names no subsystems; reactions are grouped by the subsystem or pathway that their identifiers have in BiGG, VMH, KEGG or MetaCyc, so a group may be only a fragment of its pathway.

1. (R)-Propane-1,2-diol transport via diffusion (extracellular to periplasm)
   (R)-Propane-1,2-diol [extracellular space] <=> (R)-Propane-1,2-diol [periplasm]
   Genes: WP_020333911.1 or WP_020335310.1

2. (S)-Propane-1,2-diol transport via diffusion (extracellular to periplasm)
   (S)-Propane-1,2-diol [extracellular space] <=> (S)-Propane-1,2-diol [periplasm]
   Genes: WP_020333911.1 or WP_020335310.1

3. 23cAMP transport via diffusion (extracellular to periplasm)
   2',3'-Cyclic AMP [extracellular space] <=> 2',3'-Cyclic AMP [periplasm]
   Genes: WP_020333911.1 or WP_020335310.1

4. 23cCMP transport via diffusion (extracellular to periplasm)
   2',3'-Cyclic CMP [extracellular space] <=> 2',3'-Cyclic CMP [periplasm]
   Genes: WP_020333911.1 or WP_020335310.1

5. 23cGMP transport via diffusion (extracellular to periplasm)
   2',3'-Cyclic GMP [extracellular space] <=> 2',3'-Cyclic GMP [periplasm]
   Genes: WP_020333911.1 or WP_020335310.1

6. 23cUMP transport via diffusion (extracellular to periplasm)
   2',3'-Cyclic UMP [extracellular space] <=> 2',3'-Cyclic UMP [periplasm]
   Genes: WP_020333911.1 or WP_020335310.1

7. Dihydroxyphenylacetaldehyde transport via diffusion (extracellular to periplasm)
   3,4-Dihydroxyphenylacetaldehyde [extracellular space] <=> 3,4-Dihydroxyphenylacetaldehyde [periplasm]
   Genes: WP_020333911.1 or WP_020335310.1

8. 3AMP transport via diffusion (extracellular to periplasm)
   3'-AMP [extracellular space] <=> 3'-AMP [periplasm]
   Genes: WP_020333911.1 or WP_020335310.1

9. 3CMP transport via diffusion (extracellular to periplasm)
   3'-cmp [extracellular space] <=> 3'-cmp [periplasm]
   Genes: WP_020333911.1 or WP_020335310.1

10. 3GMP transport via diffusion (extracellular to periplasm)
   3'-GMP [extracellular space] <=> 3'-GMP [periplasm]
   Genes: WP_020333911.1 or WP_020335310.1

11. 3 hydroxyphenylacetic acid transport via diffusion extracellular to periplasm
   3 Hydroxyphenylacetic acid [extracellular space] <=> 3 Hydroxyphenylacetic acid [periplasm]
   Genes: WP_020333911.1 or WP_020334970.1 or WP_020335310.1

12. 3-hydroxypropionate transport via diffusion (extracellular to periplasm)
   3-Hydroxypropanoate [extracellular space] <=> 3-Hydroxypropanoate [periplasm]
   Genes: WP_020333911.1 or WP_020335310.1

13. LalaDgluMdap (tripeptide) transport via diffusion (extracellular to periplasm)
   L-alanine-D-glutamate-meso-2,6-diaminoheptanedioate [extracellular space] <=> L-alanine-D-glutamate-meso-2,6-diaminoheptanedioate [periplasm]
   Genes: WP_020333911.1 or WP_020335310.1

14. 3UMP transport via diffusion (extracellular to periplasm)
   3'-UMP [extracellular space] <=> 3'-UMP [periplasm]
   Genes: WP_020333911.1 or WP_020335310.1

15. 4-hydroxy-benzyl alcohol transport via diffusion (extracellular to periplasm)
   4-Hydroxy-benzyl alcohol [extracellular space] <=> 4-Hydroxy-benzyl alcohol [periplasm]
   Genes: WP_014231597.1 or WP_020335677.1

16. LalaDgluMdapDala (pentapeptide) transport via diffusion (extracellular to periplasm)
   L-alanine-D-glutamate-meso-2,6-diaminoheptanedioate-D-alanine [extracellular space] <=> L-alanine-D-glutamate-meso-2,6-diaminoheptanedioate-D-alanine [periplasm]
   Genes: WP_020333911.1 or WP_020335310.1

17. 5-Dehydro-D-gluconate transport via diffusion (extracellular to periplasm)
   5-Dehydro-D-gluconate [extracellular space] <=> 5-Dehydro-D-gluconate [periplasm]
   Genes: WP_020333911.1 or WP_020335310.1

18. 4-aminobutyrate transport via diffusion (extracellular to periplasm)
   4-Aminobutanoate [extracellular space] <=> 4-Aminobutanoate [periplasm]
   Genes: WP_020333911.1 or WP_020335310.1

19. Acetoacetate transport via diffusion (extracellular to periplasm)
   Acetoacetate [extracellular space] <=> Acetoacetate [periplasm]
   Genes: WP_020333911.1 or WP_020335310.1

20. Acetaldehyde transport via diffusion (extracellular to periplasm)
   Acetaldehyde [extracellular space] <=> Acetaldehyde [periplasm]
   Genes: WP_020333911.1 or WP_020335310.1

21. N-acetyl-D-galactosamine 1-phosphate transport via diffusion (extracellular to periplasm)
   N-Acetyl-D-galactosamine 1-phosphate [extracellular space] <=> N-Acetyl-D-galactosamine 1-phosphate [periplasm]
   Genes: WP_020333911.1 or WP_020335310.1

22. N-acetyl-D-glucosamine 1-phosphate transport via diffusion (extracellular to periplasm)
   N-Acetyl-D-glucosamine 1-phosphate [extracellular space] <=> N-Acetyl-D-glucosamine 1-phosphate [periplasm]
   Genes: WP_020333911.1 or WP_020335310.1

23. N-Acetyl-D-glucosamine transport via diffusion (extracellular to periplasm)
   N-Acetyl-D-glucosamine [extracellular space] <=> N-Acetyl-D-glucosamine [periplasm]
   Genes: WP_020333911.1 or WP_020335310.1

24. N-acetyl-D-mannosamine transport via diffusion (extracellular to periplasm)
   N-Acetyl-D-mannosamine [extracellular space] <=> N-Acetyl-D-mannosamine [periplasm]
   Genes: WP_020333911.1 or WP_020335310.1

25. N-acetylmuramate transport via diffusion (extracellular to periplasm)
   N-Acetylmuramate [extracellular space] => N-Acetylmuramate [periplasm]
   Genes: WP_020333911.1 or WP_020335310.1

26. O-Acetyl-L-serine transport via diffusion (extracellular to periplasm)
   O-Acetyl-L-serine [extracellular space] <=> O-Acetyl-L-serine [periplasm]
   Genes: WP_020333911.1 or WP_020335310.1

27. Acetate transport via diffusion (extracellular to periplasm)
   Acetate [extracellular space] <=> Acetate [periplasm]
   Genes: WP_014231597.1 or WP_020333911.1 or WP_020335310.1 or WP_020335677.1

28. Adenine transport via diffusion (extracellular to periplasm)
   Adenine [extracellular space] <=> Adenine [periplasm]
   Genes: WP_020333911.1 or WP_020335310.1

29. Agmatine transport via diffusion (extracellular to periplasm)
   Agmatine [extracellular space] <=> Agmatine [periplasm]
   Genes: WP_020333911.1 or WP_020335310.1

30. Alpha-ketoglutarate transport via diffusion (extracellular to periplasm)
   2-Oxoglutarate [extracellular space] <=> 2-Oxoglutarate [periplasm]
   Genes: WP_020333911.1 or WP_020335310.1

31. D-alanyl-D-alanine (DalaDala) transport via diffusion (extracellular to periplasm)
   D-Alanyl-D-alanine [extracellular space] <=> D-Alanyl-D-alanine [periplasm]
   Genes: WP_020333911.1 or WP_020335310.1

32. L-alanine transport via diffusion (extracellular to periplasm)
   L-Alanine [extracellular space] <=> L-Alanine [periplasm]
   Genes: WP_020333911.1 or WP_020335310.1

33. Allantoin transport via diffusion (extracellular to periplasm)
   Allantoin [extracellular space] <=> Allantoin [periplasm]
   Genes: WP_020333911.1 or WP_020335310.1

34. AMP transport via diffusion (extracellular to periplasm)
   AMP [extracellular space] <=> AMP [periplasm]
   Genes: WP_020333911.1 or WP_020335310.1

35. GlcNAc-anhMurNAc transport via diffusion (extracellular to periplasm)
   N-Acetyl-D-glucosamine(anhydrous)N-Acetylmuramic acid [extracellular space] <=> N-Acetyl-D-glucosamine(anhydrous)N-Acetylmuramic acid [periplasm]
   Genes: WP_020333911.1 or WP_020335310.1

36. L-arabinose transport via diffusion (extracellular to periplasm)
   L-Arabinose [extracellular space] <=> L-Arabinose [periplasm]
   Genes: WP_020333911.1 or WP_020335310.1

37. Arbutin transport via diffusion (extracellular to periplasm)
   Arbutin [extracellular space] => Arbutin [periplasm]
   Genes: WP_020333911.1 or WP_020335310.1

38. L-arginine transport via diffusion (extracellular to periplasm)
   L-Arginine [extracellular space] <=> L-Arginine [periplasm]
   Genes: WP_020333911.1 or WP_020335310.1

39. L-ascorbate transport via diffusion (extracellular to periplasm)
   L-Ascorbate [extracellular space] <=> L-Ascorbate [periplasm]
   Genes: WP_020333911.1 or WP_020335310.1

40. L-asparagine transport via diffusion (extracellular to periplasm)
   L-Asparagine [extracellular space] <=> L-Asparagine [periplasm]
   Genes: WP_020333911.1 or WP_020335310.1

41. Arsenite transport via diffusion (extracellular to periplasm)
   Arsenite [extracellular space] <=> Arsenite [periplasm]
   Genes: WP_020333911.1 or WP_020335310.1

42. L-aspartate transport via diffusion (extracellular to periplasm)
   L-Aspartate [extracellular space] <=> L-Aspartate [periplasm]
   Genes: WP_020333911.1 or WP_020335310.1

43. Butanesulfonate transport via diffusion (extracellular to periplasm)
   Butanesulfonate [extracellular space] <=> Butanesulfonate [periplasm]
   Genes: WP_014231597.1 or WP_020333911.1 or WP_020335310.1 or WP_020335677.1

44. Butyrate transport via diffusion (extracellular to periplasm)
   Butyrate (n-C4:0) [extracellular space] <=> Butyrate (n-C4:0) [periplasm]
   Genes: WP_014231597.1 or WP_020333911.1 or WP_020335310.1 or WP_020335677.1

45. Calcium (Ca+2) transport via diffusion (extracellular to periplasm), EC 3.6.3.8
   Calcium [extracellular space] <=> Calcium [periplasm]
   Genes: WP_014231597.1 or WP_020333911.1 or WP_020335310.1 or WP_020335677.1

46. Cadmium (Cd+2) transport via diffusion (extracellular to periplasm)
   Cadmium [extracellular space] <=> Cadmium [periplasm]
   Genes: WP_014231597.1 or WP_020333911.1 or WP_020335310.1 or WP_020335677.1

47. L-Cysteinylglycine transport via diffusion (extracellular to periplasm)
   Cys-Gly [extracellular space] <=> Cys-Gly [periplasm]
   Genes: WP_020333911.1 or WP_020335310.1

48. Choline transport via diffusion (extracellular to periplasm)
   Choline [extracellular space] <=> Choline [periplasm]
   Genes: WP_020333911.1 or WP_020335310.1

49. Chitobiose transport via diffusion (extracellular to periplasm)
   N,N'-diacetylchitobiose [extracellular space] <=> N,N'-diacetylchitobiose [periplasm]
   Genes: WP_020333911.1 or WP_020335310.1

50. Citrate transport via diffusion (extracellular to periplasm)
   Citrate [extracellular space] <=> Citrate [periplasm]
   Genes: WP_020333911.1 or WP_020335310.1

51. Cellobiose transport transport via diffusion extracellular to periplasm
   Cellobiose [extracellular space] <=> Cellobiose [periplasm]
   Genes: WP_020333911.1 or WP_020334970.1 or WP_020335310.1

52. Cellobiose transport via permease
   Cellobiose [periplasm] => Cellobiose [cytosol]
   Genes: WP_020333169.1

53. Chloride (Cl-1) transport via diffusion (extracellular to periplasm)
   Chloride [extracellular space] <=> Chloride [periplasm]
   Genes: WP_014231597.1 or WP_020333911.1 or WP_020335310.1 or WP_020335677.1

54. CMP transport via diffusion (extracellular to periplasm)
   CMP [extracellular space] <=> CMP [periplasm]
   Genes: WP_020333911.1 or WP_020335310.1

55. Chloramphenicol transport via diffusion (extracellular to periplasm)
   Chloramphenicol [extracellular space] <=> Chloramphenicol [periplasm]
   Genes: WP_020333911.1 or WP_020335310.1

56. CO2 transport via diffusion (extracellular to periplasm)
   CO2 [extracellular space] <=> CO2 [periplasm]
   Genes: WP_014231597.1 or WP_020333911.1 or WP_020335310.1 or WP_020335677.1

57. Cobalt (Co+2) transport via diffusion (extracellular to periplasm)
   Co2+ [extracellular space] <=> Co2+ [periplasm]
   Genes: WP_014231597.1 or WP_020333911.1 or WP_020335310.1 or WP_020335677.1

58. L-carnitine transport via diffusion (extracellular to periplasm)
   L-Carnitine [extracellular space] <=> L-Carnitine [periplasm]
   Genes: WP_020333911.1 or WP_020335310.1

59. Copper (Cu+2) transport via diffusion (extracellular to periplasm)
   Cu2+ [extracellular space] <=> Cu2+ [periplasm]
   Genes: WP_014231597.1 or WP_020333911.1 or WP_020335310.1 or WP_020335677.1

60. Copper (Cu+1) transport via diffusion (extracellular to periplasm)
   Cu+ [extracellular space] <=> Cu+ [periplasm]
   Genes: WP_014231597.1 or WP_020333911.1 or WP_020335310.1 or WP_020335677.1

61. Cyanide transport via diffusion (extracellular to periplasm)
   Hydrogen cyanide [extracellular space] <=> Hydrogen cyanide [periplasm]
   Genes: WP_020333911.1 or WP_020335310.1

62. Cyanate transport via diffusion (extracellular to periplasm)
   Cyanate [extracellular space] <=> Cyanate [periplasm]
   Genes: WP_020333911.1 or WP_020335310.1

63. L-cysteine transport via diffusion (extracellular to periplasm)
   L-Cysteine [extracellular space] <=> L-Cysteine [periplasm]
   Genes: WP_020333911.1 or WP_020335310.1

64. Cytidine transport via diffusion (extracellular to periplasm)
   Cytidine [extracellular space] <=> Cytidine [periplasm]
   Genes: WP_020333911.1 or WP_020335310.1

65. D-Alanine transport via diffusion (extracellular to periplasm)
   D-Alanine [extracellular space] <=> D-Alanine [periplasm]
   Genes: WP_020333911.1 or WP_020335310.1

66. DAMP transport via diffusion (extracellular to periplasm)
   DAMP [extracellular space] <=> DAMP [periplasm]
   Genes: WP_020333911.1 or WP_020335310.1

67. D-arabinose transport via diffusion (extracellular to periplasm)
   D Arabinose [extracellular space] <=> D Arabinose [periplasm]
   Genes: WP_020333911.1 or WP_020334970.1 or WP_020335310.1

68. Decanoate transport via diffusion (extracellular to periplasm)
   Decanoate (n-C10:0) [extracellular space] <=> Decanoate (n-C10:0) [periplasm]
   Genes: WP_020333911.1 or WP_020335310.1

69. DCMP transport via diffusion (extracellular to periplasm)
   DCMP [extracellular space] <=> DCMP [periplasm]
   Genes: WP_020333911.1 or WP_020335310.1

70. 2-dehydro-3-deoxy-D-gluconate transport via diffusion (extracellular to periplasm)
   2-Dehydro-3-deoxy-D-gluconate [extracellular space] <=> 2-Dehydro-3-deoxy-D-gluconate [periplasm]
   Genes: WP_020333911.1 or WP_020335310.1

71. DGMP transport via diffusion (extracellular to periplasm)
   DGMP [extracellular space] <=> DGMP [periplasm]
   Genes: WP_020333911.1 or WP_020335310.1

72. Deoxyguanosine transport via diffusion (extracellular to periplasm)
   Deoxyguanosine [extracellular space] <=> Deoxyguanosine [periplasm]
   Genes: WP_020333911.1 or WP_020335310.1

73. Dihydroxyacetone transport via diffusion (extracellular to periplasm)
   Dihydroxyacetone [extracellular space] <=> Dihydroxyacetone [periplasm]
   Genes: WP_020333911.1 or WP_020335310.1

74. DIMP transport via diffusion (extracellular to periplasm)
   DIMP [extracellular space] <=> DIMP [periplasm]
   Genes: WP_020333911.1 or WP_020335310.1

75. Deoxyinosine transport via diffusion (extracellular to periplasm)
   Deoxyinosine [extracellular space] <=> Deoxyinosine [periplasm]
   Genes: WP_020333911.1 or WP_020335310.1

76. D-lactate transport via diffusion (extracellular to periplasm)
   D-Lactate [extracellular space] <=> D-Lactate [periplasm]
   Genes: WP_020333911.1 or WP_020335310.1

77. Dimethyl sulfoxide transport via diffusion (extracellular to periplasm)
   Dimethyl sulfoxide [extracellular space] <=> Dimethyl sulfoxide [periplasm]
   Genes: WP_020333911.1 or WP_020335310.1

78. Dimethyl sulfide transport via diffusion (extracellular to periplasm)
   Dimethyl sulfide [extracellular space] <=> Dimethyl sulfide [periplasm]
   Genes: WP_020333911.1 or WP_020335310.1

79. Dopamine transport via diffusion (extracellular to periplasm)
   Dopamine [extracellular space] <=> Dopamine [periplasm]
   Genes: WP_020333911.1 or WP_020335310.1

80. Doxorubicin transport via diffusion (extracellular to periplasm)
   Doxorubicin [extracellular space] <=> Doxorubicin [periplasm]
   Genes: WP_020333911.1 or WP_020335310.1

81. Deoxyribose transport via diffusion extracellular to periplasm
   Deoxyribose [extracellular space] <=> Deoxyribose [periplasm]
   Genes: WP_020333911.1 or WP_020335310.1

82. DTMP transport via diffusion (extracellular to periplasm)
   DTMP [extracellular space] <=> DTMP [periplasm]
   Genes: WP_020333911.1 or WP_020335310.1

83. DUMP transport via diffusion (extracellular to periplasm)
   DUMP [extracellular space] <=> DUMP [periplasm]
   Genes: WP_020333911.1 or WP_020335310.1

84. Ethanolamine transport via diffusion (extracellular)
   Ethanolamine [extracellular space] <=> Ethanolamine [periplasm]
   Genes: WP_020333911.1 or WP_020335310.1

85. Ethanesulfonate transport via diffusion (extracellular to periplasm)
   Ethanesulfonate [extracellular space] <=> Ethanesulfonate [periplasm]
   Genes: WP_014231597.1 or WP_020333911.1 or WP_020335310.1 or WP_020335677.1

86. Ethanol transport via diffusion (extracellular to periplasm)
   Ethanol [extracellular space] <=> Ethanol [periplasm]
   Genes: WP_014231597.1 or WP_020333911.1 or WP_020335310.1 or WP_020335677.1

87. Formaldehyde transport via diffusion (extracellular to periplasm)
   Formaldehyde [extracellular space] <=> Formaldehyde [periplasm]
   Genes: WP_020333911.1 or WP_020335310.1

88. Iron (II) transport via diffusion (extracellular to periplasm)
   Fe2+ [extracellular space] <=> Fe2+ [periplasm]
   Genes: WP_014231597.1 or WP_020333911.1 or WP_020335310.1 or WP_020335677.1

89. Iron (III) transport via diffusion (extracellular to periplasm)
   Fe3+ [extracellular space] <=> Fe3+ [periplasm]
   Genes: WP_014231597.1 or WP_020333911.1 or WP_020335310.1 or WP_020335677.1

90. Formamide transport via diffusion extracellular to periplasm
   Formamide [extracellular space] <=> Formamide [periplasm]
   Genes: WP_020333911.1 or WP_020335310.1

91. Formate transport via diffusion (extracellular to periplasm)
   Formate [extracellular space] <=> Formate [periplasm]
   Genes: WP_014231597.1 or WP_020333911.1 or WP_020335310.1 or WP_020335677.1

92. D-fructose transport via diffusion (extracellular to periplasm)
   D-Fructose [extracellular space] <=> D-Fructose [periplasm]
   Genes: WP_020333911.1 or WP_020335310.1

93. D-fructuronate transport via diffusion (extracellular)
   D-Fructuronate [extracellular space] <=> D-Fructuronate [periplasm]
   Genes: WP_020333911.1 or WP_020335310.1

94. L-fucose transport via diffusion (extracellular to periplasm)
   L-Fucose [extracellular space] <=> L-Fucose [periplasm]
   Genes: WP_020333911.1 or WP_020335310.1

95. Fumarate transport via diffusion (extracellular to periplasm)
   Fumarate [extracellular space] <=> Fumarate [periplasm]
   Genes: WP_020333911.1 or WP_020335310.1

96. Fusidic acid transport via diffusion (extracellular to periplasm)
   Fusidic acid [extracellular space] <=> Fusidic acid [periplasm]
   Genes: WP_020333911.1 or WP_020335310.1

97. D-glucose 1-phosphate transport via diffusion
   D-Glucose 1-phosphate [extracellular space] <=> D-Glucose 1-phosphate [periplasm]
   Genes: WP_020333911.1 or WP_020335310.1

98. Glycero-3-phosphocholine transport via diffusion (extracellular to periplasm)
   Sn-Glycero-3-phosphocholine [extracellular space] <=> Sn-Glycero-3-phosphocholine [periplasm]
   Genes: WP_020333911.1 or WP_020335310.1

99. Glycero-3-phosphoethanolamine transport via diffusion (extracellular to periplasm)
   Sn-Glycero-3-phosphoethanolamine [extracellular space] <=> Sn-Glycero-3-phosphoethanolamine [periplasm]
   Genes: WP_020333911.1 or WP_020335310.1

100. Glycerophoglycerol transport via diffusion (extracellular to periplasm)
   Glycerophosphoglycerol [extracellular space] <=> Glycerophosphoglycerol [periplasm]
   Genes: WP_020333911.1 or WP_020335310.1

101. Glycero-3-phospho-1-inositol transport via diffusion (extracellular to periplasm)
   Sn-Glycero-3-phospho-1-inositol [extracellular space] <=> Sn-Glycero-3-phospho-1-inositol [periplasm]
   Genes: WP_020333911.1 or WP_020335310.1

102. Glycerophosphserine transport via diffusion (extracellular to periplasm)
   Glycerophosphoserine [extracellular space] <=> Glycerophosphoserine [periplasm]
   Genes: WP_020333911.1 or WP_020335310.1

103. D-galactose 1-phosphate transport via diffusion (extracellular to periplasm)
   Alpha-D-Galactose 1-phosphate [extracellular space] <=> Alpha-D-Galactose 1-phosphate [periplasm]
   Genes: WP_020333911.1 or WP_020335310.1

104. Beta D-galactose transport via diffusion (extracellular to periplasm)
   Beta D-Galactose [extracellular space] <=> Beta D-Galactose [periplasm]
   Genes: WP_020333911.1 or WP_020335310.1

105. D-galactarte transport via diffusion (extracellular to periplasm)
   D-Galactarate [extracellular space] <=> D-Galactarate [periplasm]
   Genes: WP_020333911.1 or WP_020335310.1

106. D-galactose transport via diffusion (extracellular to periplasm)
   D-Galactose [extracellular space] <=> D-Galactose [periplasm]
   Genes: WP_020333911.1 or WP_020335310.1

107. Galactitol transport via diffusion (extracellular to periplasm)
   Galactitol [extracellular space] <=> Galactitol [periplasm]
   Genes: WP_020333911.1 or WP_020335310.1

108. D-galacturonate transport via diffusion (extracellular to periplasm)
   D-Galacturonate [extracellular space] <=> D-Galacturonate [periplasm]
   Genes: WP_014231597.1 or WP_020333911.1 or WP_020335310.1 or WP_020335677.1

109. D-glucosamine transport via diffusion (extracellular to periplasm)
   D-Glucosamine [extracellular space] <=> D-Glucosamine [periplasm]
   Genes: WP_020333911.1 or WP_020335310.1

110. Gamma-butyrobetaine transport via diffusion (extracellular to periplasm)
   Gamma-butyrobetaine [extracellular space] <=> Gamma-butyrobetaine [periplasm]
   Genes: WP_020333911.1 or WP_020335310.1

111. D-gluconate transport via diffusion (extracellular to periplasm)
   D-Gluconate [extracellular space] <=> D-Gluconate [periplasm]
   Genes: WP_020333911.1 or WP_020335310.1

112. D-glucarate transport via diffusion (extracellular to periplasm)
   D-Glucarate [extracellular space] <=> D-Glucarate [periplasm]
   Genes: WP_020333911.1 or WP_020335310.1

113. Glucose transport via diffusion (extracellular to periplasm)
   D-Glucose [extracellular space] <=> D-Glucose [periplasm]
   Genes: WP_014235001.1 or WP_020333911.1 or WP_020335310.1

114. D-glucuronate 1-phosphate transport via diffusion (extracellular to periplasm)
   D-Glucuronate 1-phosphate [extracellular space] <=> D-Glucuronate 1-phosphate [periplasm]
   Genes: WP_020333911.1 or WP_020335310.1

115. D-glucuronat transport via diffusion (extracellular to periplasm)
   D-Glucuronate [extracellular space] <=> D-Glucuronate [periplasm]
   Genes: WP_014231597.1 or WP_020333911.1 or WP_020335310.1 or WP_020335677.1

Subsystem: Transport, Outer Membrane Porin